One subsystem of 2775496.3 (emmamglass/ProbioticsAndWomensHealth), a genome-scale metabolic model of Mycobacterium senriense: 4 reactions and 21 genes.
The model file names no subsystems; reactions are grouped by the subsystem or pathway that their identifiers have in BiGG, VMH, KEGG or MetaCyc, so a group may be only a fragment of its pathway.
Gene identifiers with a prefix, such as ase:ACPL_4160, appear to be sequence matches in KEGG and can belong to other species.

- L-Galactose + NAD <=> L-Galactono-1,4-lactone + NADH + H+ in the cytosol. L-Galactose:Nad+ 1-Oxidoreductase (EC 1.1.1.122, 1.1.1.316), encoded by ase:ACPL_4160 or mit:OCO_10100.
- Glucurone + 2 H2O + NAD <=> D-Glucarate + NADH + 3 H+ in the cytosol. D-Glucuronolactone:NAD+ oxidoreductase (EC 1.2.1.3), encoded by mit:OCO_11800 or bug:BC1001_5191 or myo:OEM_41570 or mft:XA26_02710 or mfj:MFLOJ_30930 or mfj:MFLOJ_32720 or mit:OCO_49740 or mav:MAV_2647 or mft:XA26_02880 or mpa:MAP_2583c or mmm:W7S_08335 or sld:T261_0279 or mia:OCU_17300 or mav:MAV_2564 or pecq:AD017_11970 or mia:OCU_13130 or mpa:MAP_0602.
- L-Gulonolactone + H2O <=> H+ + Gulonate in the cytosol. L-Gulono-1,4-lactone lactonohydrolase (EC 3.1.1.17, 3.1.1.25), encoded by axe:P40_15360.
- L-Ascorbate 6-phosphate + H2O <=> 3-keto-L-gulonate-6-phosphate in the cytosol. L-ascorbate 6-phosphate lactonase (EC 3.1.1.-), encoded by chit:FW415_18370.

Subsystem: Ascorbate and aldarate metabolism